Organism: Bos taurus
Category: Metabolite Pathway / Metabolic
Propagated by homology from SMP0000044

## Summary
Histidine, an amino acid, plays an important role in the creation of proteins. It is unique as an amino acid as it is needed for nucleotide formation. The biosynthesis of histidine in adults begins with the condensation of ATP and PRPP (phosphoribosyl pyrophosphate) to form n-5-phosphoribosyl 1-pyrophosphate (phosphoribosyl-ATP). It is also worth noting that PRPP is the beginning compound for purine and pyrimidine creation. Subsequent histidine biosynthetic steps (from phosphoribosyl-ATP onwards) are likely to occur in the intestinal microflora. Elimination of the phosphate and the opening of the ring in phosphoribosyl-ATP forms phosphoribosyl-forminino-5-aminoimidazole-4-carboxamide ribonucleotide(phosphoribosyl-forminino-AICAR-phosphate). This is subsequently converted to 5-phosphoribulosyl-forminino-5-aminoimidazole-4-carboxamide ribonucleotide. Cleavage of this compound creates imidazole glycerol phosphate and AICAR (aminoimidazolecarboxamide ribonucleotide) with glutamine being involved as an amino group donor. AICAR is used again through the purine pathway while the imidazole glycerol phosphate is converted to imidazole acetal phosphate. Transamination yields histidinol phosphate which is then turned into histidinol, and then, finally, to histidine. L-histidine is catalyzed by histidine ammonia-lyase into urocanic acid. This acid is then converted to 4-imidazolone-5-propionic acid by urocanate hydratase. 4-imidazolone-5-propionic acid is then converted to formiminoglutamic acid, using the enzyme probable imidazolonepropionase. One last reaction occurs to allow for glutamate metabolism, as formiminoglutamic acid is converted to l-glutamic acid through the use of formimidoyltransferase-cyclodeaminase. Histidine is also a precursor for carnosine biosynthesis(via carnosine synthase), with beta-alanine being the rate limiting precursor. Anserine can be synthesized either from carnosine via carnosine N-methyltransferase or from 1-methylhistidine via carnosine synthase. Inversely, cytosolic non-specific dipeptidase catalyzes the synthesis of 1-methylhistidine from anserine. Histidine is found in meat, seeds, nuts and whole grains. It is a very important amino acid in keeping a pH of 7 in the body, as it acts as a shuttle for protons to maintain a balance of acids and bases in the blood and different tissues.

## Reactions and transport
1. Water + 4-Imidazolone-5-propionic acid => Formiminoglutamic acid; catalysed by Probable imidazolonepropionase (AMDHD1); EC 3.5.2.7; in Cytoplasm
2. Formiminoglutamic acid + Tetrahydrofolic acid <=> L-Glutamic acid + 5-Formiminotetrahydrofolic acid; catalysed by Formimidoyltransferase-cyclodeaminase (FTCD); in Cytoplasm
3. 4-Imidazolone-5-propionic acid <=> Water + Urocanic acid; catalysed by Urocanate hydratase 1 (UROC1); EC 4.2.1.49; in Cytoplasm
4. Carnosine + Water => β-Alanine + L-Histidine; catalysed by Beta-Ala-His dipeptidase (CNDP2); EC 3.4.13.20; in Cytoplasm
5. L-Histidine <=> Ammonia + Urocanic acid; catalysed by Histidine ammonia-lyase (HAL); EC 4.3.1.3; in Cytoplasm
6. tRNA(His) [Cytoplasm] + Adenosine triphosphate [Mitochondrion] + L-Histidine [Mitochondrion] => Adenosine monophosphate [Cytoplasm] + L-Histidyl-tRNA(His) [Cytoplasm] + Pyrophosphate [Mitochondrion]; catalysed by Histidine--tRNA ligase, cytoplasmic (HARS1) in Cytoplasm, Probable histidine--tRNA ligase, mitochondrial (HARS2) in Mitochondrion; EC 6.1.1.21
7. L-Histidine => Carbon dioxide + Histamine; catalysed by Histidine decarboxylase (HDC); EC 4.1.1.22; in Cytoplasm
8. Oxygen + Histamine + Water => Ammonia + Hydrogen peroxide + Imidazole-4-acetaldehyde; catalysed by Amiloride-sensitive amine oxidase [copper-containing] (AOC3); EC 1.4.3.22; in Cytosol
9. Imidazole-4-acetaldehyde + Water + NAD => Hydrogen Ion + NADH + Imidazoleacetic acid; catalysed by Aldehyde dehydrogenase, mitochondrial (ALDH2); EC 1.2.1.3; in Cytoplasm
10. Histamine + S-Adenosylmethionine => S-Adenosylhomocysteine + 1-Methylhistamine; catalysed by Histamine N-methyltransferase (HNMT); EC 2.1.1.8; in Cytoplasm
11. Oxygen + Water + 1-Methylhistamine => Hydrogen peroxide + Methylimidazole acetaldehyde + Ammonia; catalysed by Amine oxidase [flavin-containing] A (MAOA); EC 1.4.3.4; in Cytoplasm
12. Water + Methylimidazole acetaldehyde + NADP => Hydrogen Ion + Methylimidazoleacetic acid + NADPH; catalysed by Aldehyde dehydrogenase family 3 member B1 (ALDH3B1); EC 1.2.1.5; in Cytoplasm
13. S-Adenosylmethionine + L-Histidine => S-Adenosylhomocysteine + 3-Methylhistidine; catalysed by Protein arginine N-methyltransferase 6 (PRMT6); EC 2.1.1.-; in Cytoplasm
14. Adenosine triphosphate + β-Alanine + L-Histidine => Carnosine + Adenosine diphosphate + Phosphate; catalysed by Carnosine synthase 1; EC 6.3.2.11; in Cytoplasm
15. Carnosine + S-Adenosylmethionine => S-Adenosylhomocysteine + Anserine; in Cytosol
16. Anserine + Water => 1-Methylhistidine + β-Alanine; catalysed by cytosolic non-specific dipeptidase (CNDP2); EC 3.4.13.18; in Cytosol
17. 1-Methylhistidine + Adenosine triphosphate + β-Alanine => Phosphate + Adenosine diphosphate + Anserine; catalysed by Carnosine synthase 1; in Cytosol

## Linked pathways
Glutamate Metabolism (SMP0000072) via L-Glutamic acid

## Proteins
Histidine ammonia-lyase (HAL, A7YWP4); Probable imidazolonepropionase (AMDHD1, A5PJV3); Urocanate hydratase 1 (UROC1, E1BD93); Histidine--tRNA ligase, cytoplasmic (HARS1, Q2KI84); Probable histidine--tRNA ligase, mitochondrial (HARS2, A5D7V9); Cytosolic non-specific dipeptidase (CNDP2, Q3ZC84); Membrane primary amine oxidase (AOC3, Q58D95); Aldehyde dehydrogenase, mitochondrial (ALDH2, Q1LZC6); Formimidoyltransferase cyclodeaminase (FTCD, F1MNA6); Uncharacterized protein (A5PJL9); Protein arginine N-methyltransferase 6 (PRMT6, Q5E9L5); Amine oxidase [flavin-containing] A (MAOA, Q0IIE7); Histamine N-methyltransferase (HNMT, Q29RR4); Histidine decarboxylase (HDC, Q5EA83); Aldehyde dehydrogenase family 3 member B1 (ALDH3B1, A6QLG7)

## Metabolites
1-Methylhistamine; 1-Methylhistidine; 3-Methylhistidine; 4-Imidazolone-5-propionic acid; 5-Formiminotetrahydrofolic acid; Adenosine diphosphate; Adenosine monophosphate; Adenosine triphosphate; Ammonia; Anserine; Carbon dioxide; Carnosine; Formiminoglutamic acid; Histamine; Hydrogen Ion; Hydrogen peroxide; Imidazole-4-acetaldehyde; Imidazoleacetic acid; L-Glutamic acid; L-Histidine; Methylimidazole acetaldehyde; Methylimidazoleacetic acid; NAD; NADH; NADP; NADPH; Oxygen; Phosphate; Pyrophosphate; S-Adenosylhomocysteine; S-Adenosylmethionine; Tetrahydrofolic acid; Urocanic acid; Water; β-Alanine

## References
PMID 16305752, PMID 2719656, PMID 1689984, PMID 2540003, PMID 1449496, PMID 19393038

Pathway: Histidine Metabolism (SMP0087219, PW088238)